EMBL GEMs Desulfovibrio cuneatus DSM 11391: Amino Acid Metabolism
Organism: Desulfovibrio cuneatus DSM 11391
12 reactions and 8 genes.
The model file names no subsystems; reactions are grouped by the subsystem or pathway that their identifiers have in BiGG, VMH, KEGG or MetaCyc, so a group may be only a fragment of its pathway.

reaction | equation | compartment | EC | gene rule | PMID
L-alanine dehydrogenase | L-Alanine + H2O + NAD+ => H+ + NADH + Ammonium + Pyruvate | cytosol | 1.4.1.1 | WP_027186663.1 | -
Citramalate synthase | Acetyl-CoA + H2O + Pyruvate => CoA + H+ + Citramalate | cytosol | - | WP_027187201.1 | -
Citramalate dehydratase | Citramalate <=> H2O + Citraconate | cytosol | - | - | -
3-methylmalate hydratase | H2O + Citraconate <=> D-erythro-3-Methylmalate | cytosol | 4.2.1.35 | - | -
3-methylmalate dehydrogenase | NAD+ + D-erythro-3-Methylmalate => H+ + NADH + 2-methyl-3-oxosuccinate | cytosol | 1.1.1 | WP_027186987.1 | -
2-methyl-3-oxosuccinate decarboxylation | H+ + 2-methyl-3-oxosuccinate => 2-Oxobutanoate + CO2 | cytosol | 4.1.1.3 | none (spontaneous) | -
Carboxyspermidine dehydrogenase | L-Aspartate 4-semialdehyde + H+ + NADPH + Putrescine => H2O + NADP+ + Carboxyspermidine | cytosol | 1.5.1.43 | WP_027186762.1 | -
Carboxynorspermidine decarboxylase | H+ + Carboxyspermidine => CO2 + Spermidine | cytosol | 4.1.1.96 | WP_027186763.1 | -
Ornithine transacetylase | N2-Acetyl-L-ornithine + L-Glutamate <=> N-Acetyl-L-glutamate + Ornithine | cytosol | 2.3.1.35 | WP_027187387.1 | -
Phenylacetate-CoA ligase (hydroxyphenylacetate) | ATP + CoA + 4-Hydroxyphenylacetate => AMP + Diphosphate + 4 Hydroxyphenylacetyl CoA C29H42N7O18P3S | cytosol | 6.2.1.- | WP_027186890.1 or WP_027188080.1 | -
Phenylacetate-CoA ligase (indoleacetate) | ATP + CoA + Indole 3 acetate => AMP + Diphosphate + S-2-(indol-3-yl)acetyl-CoA | cytosol | - | WP_027186890.1 or WP_027188080.1 | -
Phosphoserine:homoserine phosphotransferase | L-Homoserine + O-Phospho-L-serine => O-Phospho-L-homoserine + L-Serine | cytosol | - | - | -

Genes: WP_027186987.1, WP_027186663.1, WP_027187201.1, WP_027186763.1, WP_027186762.1, WP_027187387.1, WP_027186890.1, WP_027188080.1